Target: Myo5b
Organism: Mus musculus (translated from human by orthology)
Identifier: G5E8G6

Regulation collected from pathway and interaction resources:
- Signalling regulators without a cited paper, each activates Myo5b: Myl4 [Wang]
- Signalling regulators without a cited paper, each inhibits Myo5b: S100a4 [Wang]
- Ar (Androgen receptor) regulates transcription of Myo5b [HTRIdb; PMID 20610535]
- Hif1a (Hypoxia-inducible factor 1-alpha) regulates transcription of Myo5b [HTRIdb; PMID 19828020]
- Binding partners, no direction known: Bnip2 [HuRI, InnateDB; PMID 25416956]; Cftr [HINT, InnateDB; PMID 17462998, 29924966]; Coil [HPRD, SPIKE; PMID 16713569]; Rab11a [HINT, HPRD, HuRI, InnateDB, Lit-BM-17, SPIKE; PMID 11408590, 11495908, 17462998, 17507647, 24248336, 26553929, 16713569]; Rab11b [HINT, HPRD, HuRI, SPIKE; PMID 11408590, 17507647, 16713569]; Rab11fip2 [HINT, HPRD, Lit-BM-17, SPIKE; PMID 11495908, 12393859, 16473632, 16713569]; Rab25 [HINT, HPRD, HuRI, SPIKE; PMID 11408590, 17507647, 16713569]; Smad3 [HPRD, SPIKE; PMID 15527767]